# Sp1
Organism: Mus musculus (translated from human by orthology)
Modification: phosphorylation
Evidence: text mining, prediction, high-throughput screens or automatic expansion of pathway diagrams; not curated as such by hand; the effect may be indirect

Proteins and sites reported downstream:
Ranbp1: Ser60 [RLIMS-P; PMID 28358001]